Selenocysteinyl-tRNA(Sec) biosynthesis in Spongiactinospora gelatinilytica

Class: Aminoacyl-tRNA biosynthesis. Proteins placed by automatic annotation (unreviewed entries).

Sub-pathway: L-seryl-tRNA(Sec) from L-serine and tRNA(Sec)
Step 1 of 1: serine--tRNA ligase (EC 6.1.1.11). Genes: serS (C1I98_27155, A0A2W2G1H5)
  tRNA(Sec) + L-serine + ATP = L-seryl-tRNA(Sec) + AMP + diphosphate + H(+) [RHEA:42580]
  tRNA(Ser) + L-serine + ATP = L-seryl-tRNA(Ser) + AMP + diphosphate + H(+) [RHEA:12292]

Sub-pathway: selenocysteinyl-tRNA(Sec) from L-seryl-tRNA(Sec) (bacterial route)
Step 1 of 1: L-seryl-tRNA(Sec) selenium transferase (EC 2.9.1.1). Genes: selA (C1I98_20680, A0A2W2G1P4)
  L-seryl-tRNA(Sec) + selenophosphate + H(+) = L-selenocysteinyl-tRNA(Sec) + phosphate [RHEA:22728]
